One subsystem of EMBL GEMs Deinococcus indicus DR1, a genome-scale metabolic model of Deinococcus indicus DR1: 9 reactions and 9 genes.
The model file names no subsystems; reactions are grouped by the subsystem or pathway that their identifiers have in BiGG, VMH, KEGG or MetaCyc, so a group may be only a fragment of its pathway.

1. Acetate kinase, EC 2.7.2.15
   Acetate + ATP ⇌ Acetyl phosphate + ADP  (cytosol)
   Genes: WP_088249722.1

2. Phosphotransacetylase, EC 2.3.1.8
   Acetyl-CoA + Phosphate ⇌ Acetyl phosphate + Coenzyme A  (cytosol)
   Genes: WP_088249721.1

3. Acetyl-CoA synthetase, EC 6.2.1.1
   Acetate + ATP + Coenzyme A → Acetyl-CoA + AMP + Diphosphate  (cytosol)
   Genes: WP_088248186.1 or WP_088248419.1

4. Aldose reductase (acetol)
   Acetol + H+ + Nicotinamide adenine dinucleotide phosphate - reduced → (S)-Propane-1,2-diol + Nicotinamide adenine dinucleotide phosphate  (cytosol)

5. D-Lactaldehyde NAD+ oxidoreductase (glutathione-formylating)
   Reduced glutathione + D-Lactaldehyde + Nicotinamide adenine dinucleotide ⇌ H+ + (R)-S-Lactoylglutathione + Nicotinamide adenine dinucleotide - reduced  (cytosol)
   Genes: WP_088248188.1

6. Sodium transport out via ABC system, EC 3.6.3.15, 3.6.3.7
   ATP [cytosol] + H2O [cytosol] + Sodium [cytosol] → ADP [cytosol] + H+ [cytosol] + Phosphate [cytosol] + Sodium [extracellular space]
   Genes: WP_088247428.1 and WP_088247429.1

7. Pyruvate synthase
   Coenzyme A + 2 Flavodoxin semi oxidized + Pyruvate → Acetyl-CoA + CO2 + 2 Flavodoxin reduced + H+  (cytosol)

8. Alcohol dehydrogenase  reverse rxn  acetaldehyde   ethanol, EC 1.1.1.71
   Acetaldehyde + H+ + Nicotinamide adenine dinucleotide - reduced → Ethanol + Nicotinamide adenine dinucleotide  (cytosol)
   Genes: WP_088246877.1

9. Alcohol dehydrogenase (ethanol), EC 1.1.1.71
   Ethanol + Nicotinamide adenine dinucleotide ⇌ Acetaldehyde + H+ + Nicotinamide adenine dinucleotide - reduced  (cytosol)
   Genes: WP_088246877.1 or WP_088246879.1

Subsystem: Pyruvate metabolism